# Protein biosynthesis > translation initiation > mRNA loading > eIF4F mRNA unwinding complex > component eIF4E

Organism: Magnolia biondii
Source: MapMan bin assignment (PLAZA 5.0)

Genes assigned to this bin (1):
- MBI15_g07477_MAGBIO

Identifier: 17.4.2.3.1
Parent bin: Protein biosynthesis > translation initiation > mRNA loading > eIF4F mRNA unwinding complex
